Organism: Dongibacter bovis. Proteins placed by automatic annotation (unreviewed entries).

Sub-pathway: (R,R)-butane-2,3-diol from pyruvate
Step 2 of 3: acetolactate decarboxylase (EC 4.1.1.5). Genes: budA (HF878_00905, A0A848B3I7)
  (2S)-2-acetolactate + H(+) = (R)-acetoin + CO2 [RHEA:21580]

Pathway: (R,R)-butane-2,3-diol biosynthesis (polyol metabolism) in Dongibacter bovis.
